# Allograft rejection - Sorex araneus (European shrew)
KEGG pathway sara05330
Organism: Sorex araneus (European shrew) (Eukaryotes > Animals > Mammals > Eulipotyphla)
Derived from the reference map by orthology, which does not show that the pathway is active here.
Class: Human Diseases > Immune disease

## Interactions and regulation (reference wiring, genes placed by orthology)
- Key: -> activation, -| inhibition, => induced expression, =| repressed expression, --- binding, -+- dissociation, ..> indirect effect, -/- lost interaction, ... state change.
- 101539305 [MHC1] group (101539305 [MHC1], 101539702 [MHC1], 101541316 [MHC1], 101541581 [MHC1], 101542112 [MHC1], 101545992 [MHC1], 101546424 [MHC1], 101546686 [MHC1], 101548018 [MHC1], 101550657 [MHC1], 101551523 [MHC1], 101551788 [MHC1], 101553053 [MHC1], 101555446 [MHC1], 101555963 [MHC1]) -> 101540478 [TRAV]/101550238 [TRAV]/101538799 [TRBV]
- CD80/CD86 -> CD28
- 101537059 [MHC2] group (101537059 [MHC2], 101537584 [MHC2], 101537862 [MHC2], 101538134 [MHC2], 101538664 [MHC2], 101538932 [MHC2], 101539188 [MHC2], 101539716 [MHC2], 101540504 [MHC2], 101540766 [MHC2], 101544551 [MHC2], 101544821 [MHC2], 101557827 [MHC2], 101558101 [MHC2], 101558910 [MHC2], 101559440 [MHC2]) -> 101540478 [TRAV]/101550238 [TRAV]/101538799 [TRBV]
- CD40LG -> CD40
- 101546778 [IGH]/101553484 [IGH]/101557492 [IGH] --- 101539702 [MHC1] group (101539305 [MHC1], 101539702 [MHC1], 101541316 [MHC1], 101541581 [MHC1], 101542112 [MHC1], 101545992 [MHC1], 101546424 [MHC1], 101546686 [MHC1], 101548018 [MHC1], 101550657 [MHC1], 101551523 [MHC1], 101551788 [MHC1], 101553053 [MHC1], 101555446 [MHC1], 101555963 [MHC1], 101537059 [MHC2], 101537584 [MHC2], 101537862 [MHC2], 101538134 [MHC2], 101538664 [MHC2], 101538932 [MHC2], 101539188 [MHC2], 101539716 [MHC2], 101540504 [MHC2], 101540766 [MHC2], 101544551 [MHC2], 101544821 [MHC2], 101557827 [MHC2], 101558101 [MHC2], 101558910 [MHC2], 101559440 [MHC2])

## Genes
- 101537026: granzyme B-like [K01353; EC 3.4.21.79]
- 101537294: granzyme B-like [K01353; EC 3.4.21.79]
- 101537553: granzyme B [K01353; EC 3.4.21.79]
- 101537826: granzyme B(G,H)-like [K01353; EC 3.4.21.79]
- 101551388: granzyme B-like [K01353; EC 3.4.21.79]
- 101551660: granzyme B(G,H)-like [K01353; EC 3.4.21.79]
- 101555084: granzyme-like protein 1 [K01353; EC 3.4.21.79]
- 101555357: granzyme B(G,H)-like [K01353; EC 3.4.21.79]
- TNF (101558664): tumor necrosis factor [K03156]
- CD40 (101546061): tumor necrosis factor receptor superfamily member 5 [K03160]
- CD40LG (101552082): CD40 ligand [K03161]
- IFNG (101540972): interferon gamma [K04687]
- IL12A (101539403): interleukin-12 subunit alpha [K05406]
- CD80 (101539942): T-lymphocyte activation antigen CD80 [K05412]
- CD86 (101559128): T-lymphocyte activation antigen CD86 [K05413]
- IL12B (101542768): interleukin-12 subunit beta [K05425]
- IL5 (101538806): interleukin-5 [K05428]
- IL2 (101556429): interleukin-2 [K05429]
- IL4 (101539338): interleukin-4 [K05430]
- IL10 (101541610): interleukin-10 [K05443]
- CD28 (101543958): T-cell-specific surface glycoprotein CD28 [K06470]
- 101539305: popy Class I histocompatibility antigen, A-1 alpha chain-like [K06751]
- 101539702: HLA class I histocompatibility antigen, B-48 alpha chain-like [K06751]
- 101541316: HLA class I histocompatibility antigen, B-13 alpha chain-like [K06751]
- 101541581: class I histocompatibility antigen, Gogo-B*0103 alpha chain-like [K06751]
- 101542112: patr class I histocompatibility antigen, A-108 alpha chain-like [K06751]
- 101545992: HLA class I histocompatibility antigen, A-24 alpha chain-like [K06751]
- 101546424: HLA class I histocompatibility antigen, Cw-3 alpha chain-like [K06751]
- 101546686: HLA class I histocompatibility antigen, B-37 alpha chain-like [K06751]
- 101548018: patr class I histocompatibility antigen, A-126 alpha chain-like [K06751]
- 101550657: BOLA class I histocompatibility antigen, alpha chain BL3-7-like [K06751]
- 101551523: HLA class I histocompatibility antigen, Cw-15 alpha chain-like [K06751]
- 101551788: patr class I histocompatibility antigen, A-2 alpha chain-like [K06751]
- 101553053: HLA class I histocompatibility antigen, A-30 alpha chain-like [K06751]
- 101555446: patr class I histocompatibility antigen, A-2 alpha chain-like [K06751]
- 101555963: patr class I histocompatibility antigen, A-108 alpha chain-like [K06751]
- 101537059: HLA class II histocompatibility antigen, DQ beta 1 chain-like [K06752]
- 101537584: LOW QUALITY PROTEIN: HLA class II histocompatibility antigen, DQ beta 1 chain-like [K06752]
- 101537862: LOW QUALITY PROTEIN: HLA class II histocompatibility antigen, DQ beta 1 chain-like [K06752]
- 101538134: HLA class II histocompatibility antigen, DQ beta 2 chain-like [K06752]
- 101538664: SLA class II histocompatibility antigen, DQ haplotype C beta chain-like [K06752]
- 101538932: LOW QUALITY PROTEIN: rano class II histocompatibility antigen, A beta chain-like [K06752]
- 101539188: HLA class II histocompatibility antigen, DQ beta 1 chain-like [K06752]
- 101539716: LOW QUALITY PROTEIN: HLA class II histocompatibility antigen, DQ beta 1 chain-like [K06752]
- 101540504: DLA class II histocompatibility antigen, DR-1 beta chain-like [K06752]
- 101540766: HLA class II histocompatibility antigen, DR alpha chain [K06752]
- 101544551: SLA class II histocompatibility antigen, DQ haplotype D alpha chain-like isoform X1 [K06752]
- 101544821: SLA class II histocompatibility antigen, DQ haplotype D alpha chain-like isoform X1 [K06752]
- 101557827: HLA class II histocompatibility antigen, DM alpha chain [K06752]
- 101558101: HLA class II histocompatibility antigen, DM beta chain [K06752]
- 101558910: HLA class II histocompatibility antigen, DQ beta 1 chain-like [K06752]
- 101559440: HLA class II histocompatibility antigen, DQ beta 2 chain-like [K06752]
- 101546778: LOW QUALITY PROTEIN: putative V-set and immunoglobulin domain-containing-like protein IGHV4OR15-8 [K06856]
- 101553484: LOW QUALITY PROTEIN: uncharacterized protein LOC101553484 [K06856]
- 101557492: uncharacterized protein LOC101557492 [K06856]
- PRF1 (101541109): perforin-1 [K07818]
- 101540478: T cell receptor alpha chain V region [K10784]
- 101550238: T cell receptor alpha chain V region [K10784]
- 101538799: T-cell receptor beta chain V region [K10785]
